ent-kaurene biosynthesis I

Organism: Medicago truncatula
Source: MtruncatulaCyc table of 20230103 (computationally predicted pathway/genome database)

Identifier: PWY-5032
Pathway class: Gibberellin and Gibberellin Precursor Biosynthesis
Part of: superpathway of gibberellin GA12 biosynthesis
Linked pathways: ent-kaurene -> gibberellin A12 biosynthesis
Evidence in the reference record: experimental

Summary (from the reference record of this pathway):
General information: The biosynthesis of ent-kaurene represents the first committed step in the biosynthesis of gibberellins in the terpenoid biosynthesis. As diterpenoids, gibberellins are synthesized from the geranylgeranyl diphosphate (GGPP), which is also an essential precursor in the biosynthesis of several isoprenoids necessary for plant growth and development such as carotenoids, prenyl quinines, chlorophylls and formation of geranygeranylated proteins. GGPP synthase catalyzes the condensation of IPP (originating, in plants, from the plastidic methylerythritol phosphate pathway I) with an allylic prenyl diphosphate FPP to give GGPP. Cyclization of the linear GGPP to the tetracyclic ent-kaurene occurs in two steps; first GGPP is converted to the bicyclic compound ent-copalyl diphosphate by an enzyme called copalyl diphosphate synthase (CPS) which is then converted to ent-kaurene by an ent-kaurene synthase (KS). In Arabidopsis, these enzymes have been shown to be localized in plastids. In the fungi Gibberella fujikuroi and Phaeosphaeria spp. CPS and KS activities reside in the same protein, albeit in separate catalytic sites [PMID 9268298, 10644675, 10803977]. In plants, however, both activities are carried by two separate enzymes. In Arabidopsis CPS transcripts are present in much lower quantities than those of KS transcripts, indicating that CPS may act as a bottle-neck regulator functioning as a branch point in terpenoid biosynthesis, and committing to the synthesis of ent-kaurenoids and GAs.

Reaction steps:
1. geranylgeranyl diphosphate => (-)-ent-copalyl diphosphate (EC 5.5.1.13; 5.5.1.13-RXN)
   enzyme: ent-copalyl diphosphate synthase, encoded by MtrunA17_Chr5g0411101, MtrunA17_Chr5g0411111, MtrunA17_Chr5g0411121, MtrunA17_Chr6g0471761, MtrunA17_Chr6g0471771, MtrunA17_Chr7g0218001, MtrunA17_Chr7g0218011, MtrunA17_Chr7g0218031, MtrunA17_Chr7g0218041, MtrunA17_Chr7g0259881, MtrunA17_Chr8g0358581, MtrunA17_Chr8g0370481
2. (-)-ent-copalyl diphosphate => diphosphate + ent-kaurene (EC 4.2.3.19; 4.2.3.19-RXN)
   enzyme: ent-kaurene synthase, encoded by MtrunA17_Chr2g0310121, MtrunA17_Chr3g0101681

Genes (14): MtrunA17_Chr5g0411101, MtrunA17_Chr5g0411111, MtrunA17_Chr5g0411121, MtrunA17_Chr6g0471761, MtrunA17_Chr6g0471771, MtrunA17_Chr7g0218001, MtrunA17_Chr7g0218011, MtrunA17_Chr7g0218031, MtrunA17_Chr7g0218041, MtrunA17_Chr7g0259881, MtrunA17_Chr8g0358581, MtrunA17_Chr8g0370481, MtrunA17_Chr2g0310121, MtrunA17_Chr3g0101681
